Ferroptosis
Organism: Rattus norvegicus. WikiPathways WP4313.
This pathway was inferred from Homo sapiens pathway WP4313.gpml (WP4313_r142389) with a 88.0% conversion rate.
Classified as: mitochondrial disease pathway; neurodegenerative disease; cell death pathway; ferroptosis pathway; unsaturated fatty acid biosynthetic pathway; epilepsy

Ferroptosis is a type of programmed cell death which is distinct from apoptosis and necrosis, since cell death occurs due to failure of the glutathione-dependent antioxidant defenses in regulating iron. Reactive oxygen species (ROS) are produced from accumulated iron and lipid peroxidation (regulated by GrX4 and 15-LO). 
Ferroptosis is important in several physiological and pathological processes, including cancer cell death, mitochondrial dysfunction induced epilepsy and neurodegenerative disease. Ferroptosis can be induced to treat multiple forms of cancer by inhibiting tumor growth, although the exact mechanism is unknown. Ferroptosis has also been linked to neurodegenerative disease, possibly through increased inflammation caused by release of lipid metabolites.
Description adapted from KEGG and Wikipedia.

Steps of the pathway (the order is not curated; it follows the arrows of the diagram):
1. (Sorafenib, Erastin, glutamate, Sulfasalazine) inhibits Slc3a2:Slc7a11 complex
2. glutamate -- glutamate (catalysed by Slc3a2:Slc7a11 complex)
3. Glutamine -- Glutamine
4. Glutamine leads to glutamate
5. glutamate leads to GSH
6. GSH is converted to GSSG (catalysed by Gpx4; PMID 30042655)
7. Fe³⁺ leads to Fe²⁺ (catalysed by Prnp)
8. Fe²⁺ -- Fe²⁺ (catalysed by (Slc39a8, Slc39a14))
9. Fe²⁺ -- Fe²⁺
10. Fe²⁺ leads to Fe³⁺ (catalysed by (Pcbp1, Pcbp2))
11. Fe²⁺ -- Fe²⁺ [mitochondria]
12. Fe²⁺ leads to Fenton reaction (dashed line)
13. Fe²⁺ -- Fe²⁺ (catalysed by NEWGENE_620180 (Slc40a1))
14. Fe²⁺ leads to Fe³⁺ (catalysed by Cp)
15. Fe³⁺ binds TF:Tfrc complex
16. TF:Tfrc complex leads to Fe³⁺:TF:Tfrc complex (dashed line)
17. cystine -- cystine (catalysed by Slc3a2:Slc7a11 complex)
18. cystine is converted to cysteine (Cys) (catalysed by Txnrd1; PMID 30042655)
19. cysteine (Cys) is converted to gamma-L-Glutamyl -L-cysteine (catalysed by (Gclc, Gclm); PMID 30042655)
20. gamma-L-Glutamyl -L-cysteine leads to GSH (catalysed by Gss; PMID 30042655)
21. Endosome leads to Endosome (dashed line)
22. heme leads to Fe²⁺ (catalysed by Hmox1)
23. Pcbp2 binds Fe²⁺
24. Methionine leads to cysteine (Cys)
25. Cisd1 is converted to Fe²⁺
26. Cth catalyses Transsulfuration Pathway
27. Cbs catalyses Transsulfuration Pathway
28. Phkg2 inhibits Fe²⁺
29. Hspb1 leads to Fe²⁺
30. Bach1 inhibits (Gclc, Gclm)
31. Bach1 inhibits Hmox1
32. Bach1 inhibits FTH1
33. Ireb2 inhibits Fe²⁺
34. Fe³⁺ [endosome] is converted to Fe²⁺ [endosome] (catalysed by Steap3)
35. Fe²⁺ [endosome] -- Fe²⁺ (catalysed by Slc11a2 [endosome])
36. Fe²⁺ [endosome] -- Fe²⁺ (catalysed by (Slc39a8, Slc39a14))
37. (FTH1, Fe³⁺, RGD1561661 (4933416E14Rikl)) leads to (Ncoa4, FTH1, Fe³⁺, RGD1561661 (4933416E14Rikl)) (catalysed by (MAP1LC3B (Map1lc3b2), MAP1LC3C, Atg5, Map1lc3a, Atg7))
38. (Ncoa4, FTH1, Fe³⁺, RGD1561661 (4933416E14Rikl)) leads to Ferritin degradation Released iron (dashed line)
39. Ferritin degradation Released iron leads to Fenton reaction (dashed line)
40. EPI-743 inhibits Alox15 (this step inhibits Ferroptosis; PMID 30921410)
41. Alox15 leads to [Eicosanoid Metabolism via Lipo Oxygenases (LOX)]
42. Acetyl-CoA leads to HMG-CoA
43. HMG-CoA leads to (R)-Mevalonate (catalysed by Hmgcr)
44. (R)-Mevalonate leads to IPP (dashed line)
45. (R)-Mevalonate leads to CoQ10 (dashed line)
46. (R)-Mevalonate leads to squalene (catalysed by Fdft1; dashed line)
47. IPP leads to Gpx4 (also taking part, side not shown in the drawing: Se; dashed line)
48. CoQ10 inhibits ROS (hydrogen peroxide, hydroxyl radical)
49. ROS (hydrogen peroxide, hydroxyl radical) leads to Ferroptosis (dashed line)
50. squalene inhibits ROS (hydrogen peroxide, hydroxyl radical)
51. PUFA is converted to PUFA-OOH (catalysed by Alox15; PMID 30110365)
52. PUFA-OOH -- PE-AA-O-OH/ PE-AdA-O-OH
53. PUFA-OOH is converted to PUFA-OH (catalysed by Gpx4; PMID 30110365)
54. PE-AA-O-OH/ PE-AdA-O-OH is converted to PE-AA-OH/ PE-AdA-OH (catalysed by Gpx4; PMID 30042655)
55. PE-AA-O-OH/ PE-AdA-O-OH leads to Fenton reaction (dashed line)
56. PE-AA-O-OH/ PE-AdA-O-OH leads to ROS (hydrogen peroxide, hydroxyl radical)
57. PUFA-OH -- PE-AA-OH/ PE-AdA-OH
58. RSL3 inhibits Gpx4 (PMID 30042655)
59. Erastin leads to Fe²⁺ (dashed line)
60. Erastin leads to (AABR07051831.1, Vdac3) (dashed line)
61. Erastin leads to Cybb [mitochondria] (dashed line)
62. (AABR07051831.1, Vdac3) leads to ROS (hydrogen peroxide, hydroxyl radical) (dashed line)
63. Cybb [mitochondria] leads to ROS (hydrogen peroxide, hydroxyl radical) (dashed line)
64. FIN56 inhibits Gpx4
65. FIN56 stimulates Fdft1
66. Aifm2 [mitochondria] stimulates Coq2
67. Coq2 stimulates CoQ10
68. Vitamin E inhibits Alox15
69. Tp53 -> (Sat1, Sat2) (transcription/translation)
70. (Sat1, Sat2) leads to Alox15 (dashed line)
71. (Nox1, Cybb, Dpp4, Nox4) stimulates ROS (hydrogen peroxide, hydroxyl radical)
72. Gch1 stimulates BH4
73. BH4 inhibits Ferroptosis
74. Aifm2 stimulates (Chmp5, Chmp6)
75. (Chmp5, Chmp6) stimulates ESCRT-III
76. ESCRT-III inhibits Ferroptosis
77. Arachidonate leads to Arachidonyl-CoA (catalysed by (Acsl1, Acsl3, Acsl4, Acsl6, Acsl5))
78. Arachidonyl-CoA leads to PE-AA/ PE-AdA (also taking part, side not shown in the drawing: LysoPE; catalysed by Lpcat3)
79. PE-AA/ PE-AdA leads to PE-AA-O-OH/ PE-AdA-O-OH (catalysed by Alox15, Por)
80. CoA leads to Arachidonyl-CoA (catalysed by (Acsl1, Acsl3, Acsl4, Acsl6, Acsl5))
81. (AKR1C1, AKR1C3, AKR1C2) inhibits Ferroptosis

Also drawn, without a connecting line: Slc1a5:Slc38a1 complex

Gene products (62): Chmp5, Coq2, Pcbp1, Fdft1, Akr1c1, Acsl1, Phkg2, Steap3, Aifm2, Por, AABR07051831.1, Prnp, Chmp6, Txnrd1, Nox1, Alox15, Map1lc3b2, Akr1c3, Gclc, Cybb, Slc3a2, Ftmt, Ireb2, Cisd1, Gch1, Slc39a8, Hspb1, Hmgcr, Atg5, Hmox1, Pcbp2, Cth, Dpp4, Cbs, Bach1, Fth1, Tfrc, Nox4, Gpx4, Slc39a14, Slc40a1, Slc7a11, Gclm, Gss, Sat1, Sat2, Tp53, Lpcat3, Acsl3, Acsl4, Acsl6, Acsl5, Cp, 4933416E14Rikl, Ncoa4, Map1lc3a, Atg7, Slc11a2, Vdac3, Slc1a5, Slc38a1, Akr1c2

Small molecules: PE-AA/ PE-AdA (CHEBI:79110), Sorafenib (CHEBI:50924), GSH (CHEBI:16856), Arachidonate (CHEBI:15843), CoA (CHEBI:15346), Vitamin E (CHEBI:18145), heme (CHEBI:30413), FIN56 (CHEBI:176419), Methionine (CHEBI:16643), RSL3 (PubChem-compound 1750826), Erastin (PubChem-compound 11214940), PE-AA-OH/ PE-AdA-OH (PubChem-compound 52929784), Fe³⁺ (CHEBI:29034), Arachidonyl-CoA (CHEBI:15514), hydrogen peroxide (CHEBI:16240), HMG-CoA (CHEBI:15467), BH4 (CHEBI:15372), Se (CHEBI:27568), squalene (CHEBI:15440), LysoPE (CHEBI:75036), Fe²⁺ (CHEBI:29033), CoQ10 (CHEBI:46245), hydroxyl radical (CHEBI:29191), (R)-Mevalonate (CHEBI:17710), Acetyl-CoA (CHEBI:15351), glutamate (CHEBI:14321), Glutamine (CHEBI:18050), EPI-743 (Wikidata Q27265220), PUFA (LIPID MAPS LMFA0103), IPP (CHEBI:128769), gamma-L-Glutamyl -L-cysteine (CHEBI:17515), Sulfasalazine (CHEBI:9334), cystine (CHEBI:35492), cysteine (Cys) (CHEBI:17561), GSSG (CHEBI:17858), PE-AA-O-OH/ PE-AdA-O-OH (PubChem-compound 124222235), PUFA-OOH (LIPID MAPS LMFA0306), PUFA-OH (LIPID MAPS LMFA0105)

Linked pathways: Terpenoid backbone biosynthesis; Eicosanoid Metabolism via Lipo Oxygenases (LOX)
Diagram labels: (Non-TF bound iron); System Xc-; Iron storage; Mitochondria; Autolysome
Notes on components:
- Alox15: aka 15-lipoxygenase (EC 1.13.11.33); ALOX15
- EPI-743: aka vatiquinone (α-tocotrienol quinone)
- PUFA: aka Poly Unsaturated Fatty Acid
- PUFA-OOH: aka Poly Unsaturated Fatty Acid
- PUFA-OH: aka Poly Unsaturated Fatty Acid
Literature for components:
- Coq2: PMID 33043019
- GSH: PMID 30042655
- Fdft1: PMID 33268902
- Vitamin E: PMID 30042655
- FIN56: PMID 33268902
- Phkg2: PMID 30925886
- Aifm2: PMID 33043019
- RSL3: PMID 30042655
- Por: PMID 33043019
- PE-AA-OH/ PE-AdA-OH: PMID 30042655
- ESCRT-III: PMID 33043019
- Txnrd1: PMID 33495651
- Alox15: PMID 30110365
- BH4: PMID 33268902
- squalene: PMID 31101865
- Ireb2: PMID 32256352
- Cisd1: PMID 30925886
- Gch1: PMID 33268902
- Hspb1: PMID 32256352
- Hmgcr: PMID 33268902
- glutamate: PMID 32015325
- Glutamine: PMID 32015325
- EPI-743: PMID 30921410
- Cth: PMID 33268902
- PUFA: PMID 30110365
- gamma-L-Glutamyl -L-cysteine: PMID 30042655
- Cbs: PMID 33268902
- Bach1: PMID 31740582
- FIN56: PMID 32760721
- Gpx4: PMID 30042655
- cysteine (Cys): PMID 30042655
- cystine: PMID 30042655
- GSSG: PMID 30042655
- PE-AA-O-OH/ PE-AdA-O-OH: PMID 30042655
- PUFA-OH: PMID 30110365
References:
- Mou Y et al. (2019) Ferroptosis, a new form of cell death: opportunities and challenges in cancer. J Hematol Oncol. PMID 30925886
- Kahn-Kirby AH et al. (2019) Targeting ferroptosis: A novel therapeutic strategy for the treatment of mitochondrial disease-related epilepsy. PLoS One. PMID 30921410
- Nishizawa H et al. (2020) Ferroptosis is controlled by the coordinated transcriptional regulation of glutathione and labile iron metabolism by the transcription factor BACH1. J Biol Chem. PMID 31740582
- Abdalkader M et al. (2018) Targeting Nrf2 to Suppress Ferroptosis and Mitochondrial Dysfunction in Neurodegeneration. Front Neurosci. PMID 30042655
- Li J et al. (2020) Ferroptosis: past, present and future. Cell Death Dis. PMID 32015325
- Friedmann Angeli JP et al. . PMID 31101865
- Shen L et al. (2020) Ferroptosis in Acute Central Nervous System Injuries: The Future Direction? Front Cell Dev Biol. PMID 32760721
- Tang D et al. (2021) Ferroptosis: molecular mechanisms and health implications. Cell Res. PMID 33268902
- Han C et al. (2020) Ferroptosis and Its Potential Role in Human Diseases. Front Pharmacol. PMID 32256352
- Kuang F et al. (2020) Oxidative Damage and Antioxidant Defense in Ferroptosis. Front Cell Dev Biol. PMID 33043019
- Jiang X et al. (2021) Ferroptosis: mechanisms, biology and role in disease. Nat Rev Mol Cell Biol. PMID 33495651
- Hinman A et al. . PMID 30110365
- Ferroptosis - Homo sapiens (human) https://www.kegg.jp/dbget-bin/www_bget?pathway+hsa04216. KEGG Pathway hsa04216